# Secondary metabolism > phenolics > flavonoid biosynthesis > anthocyanidins > dihydroflavonol 4-reductase

Organism: Phyllostachys edulis
Source: MapMan bin assignment (PLAZA 5.0)

Genes assigned to this bin (1):
- PH02Gene14718

Identifier: 9.2.2.10.1
Parent bin: Secondary metabolism > phenolics > flavonoid biosynthesis > anthocyanidins
